NOD1: predicted functional interactions
Reactome functional interaction network. Organism: Homo sapiens.

- NOD1 has a predicted functional interaction (classifier score) with CARD6 (0.91), HSP90AA1 (0.91), NOD2 (0.90), OLFM4 (0.91).